Galactose metabolism in Solimonas fluminis

Class: Carbohydrate metabolism. Proteins placed by automatic annotation (unreviewed entries).

Member: UDP-glucose 4-epimerase (EC 5.1.3.2). Genes: galE (C3942_01650, A0A2S5TKW2)
  UDP-alpha-D-glucose = UDP-alpha-D-galactose [RHEA:22168]
